Photosynthesis > carbon dioxide-bicarbonate interconversion
Oropetium thomaeum, MapMan bin assignment (PLAZA 5.0)

Identifier: 1.5
Parent bin: Photosynthesis
Child terms with annotated genes: Photosynthesis > carbon dioxide-bicarbonate interconversion > alpha-type carbonic anhydrase (6); Photosynthesis > carbon dioxide-bicarbonate interconversion > beta-type carbonic anhydrase (4)

Photosynthesis > carbon dioxide-bicarbonate interconversion > alpha-type carbonic anhydrase (6):
Ot_Chr1_g11354, Ot_Chr2_g05696, Ot_Chr2_g10939, Ot_Chr2_g17462, Ot_Chr6_g08671, Ot_Chr9_g20419

Photosynthesis > carbon dioxide-bicarbonate interconversion > beta-type carbonic anhydrase (4):
Ot_Chr2_gn33007, Ot_Chr3_g11824, Ot_Chr3_g11825, Ot_Chr3_gn33583
